Organism: Anthoceros agrestis
Source: MapMan bin assignment (PLAZA 5.0)

Genes assigned to this bin (2):
- AagrBONN_evm.TU.Sc2ySwM_344.1637
- AagrBONN_evm.TU.Sc2ySwM_368.1227

MapMan bin: Enzyme classification > EC_1 oxidoreductases > EC_1.4 oxidoreductase acting on CH-NH2 group of donor
Identifier: 50.1.4
Parent bin: Enzyme classification > EC_1 oxidoreductases
